# Pseudomonas sp. MM213

Carbohydrate-active enzymes of this genome, by CAZy family (locus or protein name [GenBank protein]).
Taxonomy ID: 2866807
Lineage: cellular organisms; Bacteria; Pseudomonadati; Pseudomonadota; Gammaproteobacteria; Pseudomonadales; Pseudomonadaceae; Pseudomonas; unclassified Pseudomonas
Glycoside Hydrolases (GH) in 31 proteins; GlycosylTransferases (GT) in 40 proteins; Polysaccharide Lyases (PL) in 4 proteins; Carbohydrate Esterases (CE) in 2 proteins; Auxiliary Activitys (AA) in 1 proteins; Carbohydrate-Binding Modules (CBM) in 9 proteins

GH3 (2): K5R88_27895 (BglX) [UCP09577.1]; K5R88_00130 (NagZ) [UCP10101.1]
GH8 (1): K5R88_21675 (BcsZ) [UCP08408.1]
GH13 (4): K5R88_26400 (TreC) [UCP09297.1]; K5R88_04955 (TreS) [UCP10990.1]; K5R88_04995 [UCP10998.1]; K5R88_04950 [UCP10989.1]
GH17 (1): K5R88_29430 [UCP09869.1]
GH17+GT2 (1): K5R88_26950 [UCP09401.1]
GH18 (1): K5R88_04780 [UCP10957.1]
GH19 (2): K5R88_27325 [UCP09468.1]; K5R88_01020 [UCP10261.1]
GH23 (4): K5R88_15285 (MltF) [UCP07217.1]; K5R88_01860 [UCP10419.1]; K5R88_10910 [UCP12090.1]; K5R88_00065 [UCP10089.1]
GH23+CBM50+CBM50 (1): K5R88_04470 [UCP10898.1]
GH33 (1): K5R88_05535 [UCP11101.1]
GH50 (1): K5R88_27580 [UCP09517.1]
GH73 (1): K5R88_28945 (FlgJ) [UCP09774.1]
GH77 (1): K5R88_05000 (MalQ) [UCP10999.1]
GH102 (1): K5R88_18695 [UCP07845.1]
GH103 (2): K5R88_17115 [UCP07551.1]; K5R88_17150 (MltB) [UCP07556.1]
GH148 (1): K5R88_09765 [UCP11873.1]
GH186 (2): K5R88_22930 [UCP08643.1]; K5R88_26620 [UCP09339.1]
GHnc (1): K5R88_13055 (MltG) [UCP12490.1]
GT2 (13): K5R88_27225 [UCP09450.1]; K5R88_23300 [UCP08714.1]; K5R88_22935 (MdoH) [UCP08644.1]; K5R88_11380 [UCP12176.1]; K5R88_25890 (Alg8) [UCP13076.1]; K5R88_21665 (BcsA) [UCP13055.1]; K5R88_07540 [UCP11478.1]; K5R88_29000 [UCP09785.1]; K5R88_09710 [UCP11863.1]; K5R88_15195 [UCP12888.1]; K5R88_05260 (ArnC) [UCP11051.1]; K5R88_09735 [UCP11867.1]; K5R88_09725 [UCP12977.1]
GT2+GT2+GTnc (1): K5R88_28960 [UCP09777.1]
GT4 (5): K5R88_25535 [UCP09134.1]; K5R88_23500 [UCP08753.1]; K5R88_23535 [UCP08760.1]; K5R88_14470 [UCP12751.1]; K5R88_09715 [UCP11864.1]
GT5 (1): K5R88_05010 (GlgA) [UCP11001.1]
GT9 (2): K5R88_23495 (WaaC) [UCP08752.1]; K5R88_23490 (WaaF) [UCP08751.1]
GT19 (1): K5R88_27100 (LpxB) [UCP09428.1]
GT26 (1): K5R88_09705 [UCP11862.1]
GT28 (1): K5R88_15605 (MurG) [UCP07279.1]
GT30 (1): K5R88_23615 (WaaA) [UCP08776.1]
GT35 (1): K5R88_22810 [UCP08621.1]
GT51 (3): K5R88_16225 (MrcB) [UCP07386.1]; K5R88_23085 [UCP08674.1]; K5R88_18980 (MtgA) [UCP07901.1]
GT73 (1): K5R88_00315 [UCP10137.1]
GT83 (1): K5R88_05245 (ArnT) [UCP11048.1]
GT104 (1): K5R88_10810 (EarP) [UCP12985.1]
GT119 (2): K5R88_15610 (FtsW) [UCP13013.1]; K5R88_17155 (RodA) [UCP13029.1]
GTnc (3): K5R88_29020 (PseG) [UCP09789.1]; K5R88_05815 [UCP11154.1]; K5R88_06755 (NrfB) [UCP12948.1]
PL5 (2): K5R88_25860 [UCP09197.1]; K5R88_07570 [UCP11484.1]
PL7 (2): K5R88_18635 [UCP07833.1]; K5R88_10610 [UCP12036.1]
CE4 (1): K5R88_10650 (PuuE) [UCP12043.1]
CE11 (1): K5R88_15575 (LpxC) [UCP07273.1]
AA10+CBM73 (1): K5R88_23145 (GbpA) [UCP08686.1]
CBM48+GH13 (3): K5R88_04985 (GlgX) [UCP10996.1]; K5R88_04960 (GlgB) [UCP10991.1]; K5R88_05005 (TreZ) [UCP11000.1]
CBM50 (4): K5R88_21105 [UCP08304.1]; K5R88_22390 (LysM) [UCP08542.1]; K5R88_27185 [UCP09443.1]; K5R88_23770 [UCP13068.1]